Pathway: Fatty acid degradation - Floricoccus penangensis
KEGG pathway fpen00071
Organism: Floricoccus penangensis (Prokaryotes > Bacteria > Bacilli > Floricoccus)
Genes are placed on KEGG's reference pathway by orthology. The organism may not use every step.
Only part of this genome's gene assignments is listed here.
Class: Metabolism > Lipid metabolism

## Reactions
* 3-Oxohexanoyl-CoA <=> Butanoyl-CoA + Acetyl-CoA. Acetyl-CoA + Butanoyl-CoA <=> CoA + 3-Oxohexanoyl-CoA (R01177, EC 2.3.1.9). Catalysed by acetyl-CoA C-acetyltransferase: KIW23_08360.
* Acetoacetyl-CoA <=> Acetyl-CoA. 2 Acetyl-CoA <=> CoA + Acetoacetyl-CoA (R00238, EC 2.3.1.9). Catalysed by acetyl-CoA C-acetyltransferase: KIW23_08360.
* Primary alcohol <=> Aldehyde. Primary alcohol + NAD+ <=> Aldehyde + NADH + H+ (R00623, EC 1.1.1.1). Catalysed by acetaldehyde dehydrogenase / alcohol dehydrogenase: adhE (KIW23_09720); alcohol dehydrogenase, propanol-preferring: adhP (KIW23_10125).
* Aldehyde <=> Fatty acid. Aldehyde + NAD+ + H2O <=> Fatty acid + NADH + H+ (R00631, EC 1.2.1.3). Catalysed by aldehyde dehydrogenase (NAD+): KIW23_05055.
